Organism: Clostridium ultunense Esp, genome GCF_900120235.1 (Tissierellia); 4 of 13 orthologous groups of one pathway present.

- PanB, Ketopantoate hydroxymethyltransferase (COG0413; EC 2.1.2.11): CUESP1_RS10165 (WP_160113592.1, 208 aa), CUESP1_RS10205 (WP_025641604.1, 176 aa)
- CoaBC, Phosphopantothenoylcysteine synthetase (COG0452; EC 4.1.1.36;EC 6.3.2.5): CUESP1_RS07350 (WP_005586153.1, 402 aa)
- CoaD, Phosphopantetheine adenylyltransferase (COG0669; EC 2.7.7.3): CUESP1_RS07450 (WP_109840590.1, 153 aa), CUESP1_RS16765 (WP_243473957.1, 53 aa), CUESP1_RS16770 (WP_243473958.1, 88 aa)
- CoaE, Dephospho-CoA kinase (COG0237; EC 2.7.1.24): CUESP1_RS12300 (WP_005588739.1, 204 aa)
Not found in this genome: PanE (COG1893), PanD (COG0853), GadA (COG0076), PanC (COG0414), aPPS (COG1701), CoaA (COG1072), PanK (COG5146), PoK (COG1829), CAB4 (COG1019)

Pathway or system: Pantothenate/CoA biosynthesis.
